Tetrahydrofolate interconversion in Brevibacterium antiquum

Class: One-carbon metabolism. Proteins placed by automatic annotation (unreviewed entries).

Member: glycine hydroxymethyltransferase (EC 2.1.2.1). Genes: glyA (BANT10_01455, A0A2H1IZS9), glyA (BANT10_02903, A0A2H1KCE6)
  (6R)-5,10-methylene-5,6,7,8-tetrahydrofolate + glycine + H2O = (6S)-5,6,7,8-tetrahydrofolate + L-serine [RHEA:15481]
Member: methylenetetrahydrofolate reductase (NADH) (EC 1.5.1.54); methylenetetrahydrofolate reductase [NAD(P)H] (EC 1.5.1.20). Genes: BANT10_01968 (A0A2H1JG10)
  (6S)-5-methyl-5,6,7,8-tetrahydrofolate + NAD(+) = (6R)-5,10-methylene-5,6,7,8-tetrahydrofolate + NADH + H(+) [RHEA:19821]
Member: formate--tetrahydrofolate ligase (EC 6.3.4.3). Genes: fhs (BANT10_02256, A0A2H1JQJ5)
  (6S)-5,6,7,8-tetrahydrofolate + formate + ATP = (6R)-10-formyltetrahydrofolate + ADP + phosphate [RHEA:20221]
Member: methenyltetrahydrofolate cyclohydrolase (EC 3.5.4.9); methylenetetrahydrofolate dehydrogenase (NADP(+)) (EC 1.5.1.5). Genes: folD (BANT10_02902, A0A2H1KBX5)
  (6R)-5,10-methenyltetrahydrofolate + H2O = (6R)-10-formyltetrahydrofolate + H(+) [RHEA:23700]
  (6R)-5,10-methylene-5,6,7,8-tetrahydrofolate + NADP(+) = (6R)-5,10-methenyltetrahydrofolate + NADPH [RHEA:22812]
